Pathway: Homologous recombination - Sulfurimonas denitrificans
KEGG pathway tdn03440
Organism: Sulfurimonas denitrificans (Prokaryotes > Bacteria > Campylobacterota > Sulfurimonas)
Derived from the reference map by orthology, which does not show that the pathway is active here.
Class: Genetic Information Processing > Replication and repair

Homologous recombination (HR) is essential for the accurate repair of DNA double-strand breaks (DSBs), potentially lethal lesions. HR takes place in the late S-G2 phase of the cell cycle and involves the generation of a single-stranded region of DNA, followed by strand invasion, formation of a Holliday junction, DNA synthesis using the intact strand as a template, branch migration and resolution. It is investigated that RecA/Rad51 family proteins play a central role. The breast cancer susceptibility protein Brca2 and the RecQ helicase BLM (Bloom syndrome mutated) are tumor suppressors that maintain genome integrity, at least in part, through HR.

## Genes
- Suden_2081: exonuclease RecJ [K07462; EC 3.1.-.-]
- Suden_1661: Single-strand binding protein [K03111]
- Suden_1284: DNA replication and repair protein RecR [K06187]
- Suden_2002: RecA protein [K03553]
- Suden_1209: Holliday junction DNA helicase subunit RuvA [K03550]
- Suden_1678: Holliday junction DNA helicase subunit RuvB [K03551; EC 5.6.2.4]
- Suden_2104: Crossover junction endodeoxyribonuclease RuvC [K01159; EC 3.1.21.10]
- Suden_0406: ATP-dependent DNA helicase RecG [K03655; EC 5.6.2.4]
- Suden_0947: putative transcriptional regulator [K03655; EC 5.6.2.4]
- Suden_0090: UvrD/REP helicase [K03582; EC 3.1.11.5]
- Suden_1852: ATPase [K03581; EC 3.1.11.5]
- Suden_0910: DNA polymerase III, alpha subunit [K02337; EC 2.7.7.7]
- Suden_0002: DNA polymerase III, beta subunit [K02338; EC 2.7.7.7]
- Suden_1557: DNA polymerase III, tau subunit [K02343; EC 2.7.7.7]
- Suden_0542: DNA polymerase III, delta [K02340; EC 2.7.7.7]
- Suden_1648: DNA polymerase III, delta prime subunit [K02341; EC 2.7.7.7]
- Suden_1452: Exonuclease [K02342; EC 2.7.7.7]
- Suden_0559: Exonuclease [K02342; EC 2.7.7.7]
- Suden_1607: Exonuclease [K02342; EC 2.7.7.7]
- Suden_0368: Primosomal protein n [K04066; EC 5.6.2.4]
